Organism: Brevibacterium linens. Proteins placed by automatic annotation (unreviewed entries).

Member: beta-ketoacyl-[acyl-carrier-protein] synthase III (EC 2.3.1.180). Genes: fabH (AE0388_2533, A0A0B9ARH9)
  malonyl-[ACP] + acetyl-CoA + H(+) = 3-oxobutanoyl-[ACP] + CO2 + CoA [RHEA:12080]
Member: beta-ketoacyl-[acyl-carrier-protein] synthase I (EC 2.3.1.41); beta-ketoacyl-[acyl-carrier-protein] synthase II (EC 2.3.1.179). Genes: AE0388_2531 (A0A0B9A903)
  a fatty acyl-[ACP] + malonyl-[ACP] + H(+) = a 3-oxoacyl-[ACP] + holo-[ACP] + CO2 [RHEA:22836]
  (9Z)-hexadecenoyl-[ACP] + malonyl-[ACP] + H(+) = 3-oxo-(11Z)-octadecenoyl-[ACP] + holo-[ACP] + CO2 [RHEA:55040]
Other members. Genes: acpP (AE0388_2532, A0A0B9AMJ3)

Pathway: fatty acid biosynthesis (lipid metabolism) in Brevibacterium linens.
